A KEGG organism pathway
Organism: Corynebacterium massiliense (Prokaryotes > Bacteria > Actinomycetota > Corynebacterium)
Genes are placed on KEGG's reference pathway by orthology. The organism may not use every step.

Reactions
di-trans,poly-cis-Undecaprenyl diphosphate => di-trans,poly-cis-Undecaprenyl phosphate. di-trans,poly-cis-Undecaprenyl diphosphate + H2O <=> di-trans,poly-cis-Undecaprenyl phosphate + Orthophosphate (R05627, EC 3.6.1.27). Catalysed by undecaprenyl-diphosphatase: uppP (CMASS_05405).
UDP-N-acetyl-D-glucosamine + di-trans,poly-cis-Undecaprenyl phosphate => N-Acetyl-alpha-D-glucosaminyl-diphospho-ditrans,octacis-undecaprenol. UDP-N-acetyl-D-glucosamine + di-trans,poly-cis-Undecaprenyl phosphate <=> N-Acetyl-alpha-D-glucosaminyl-diphospho-ditrans,octacis-undecaprenol + UMP (R12859, EC 2.7.8.33). Catalysed by UDP-GlcNAc:undecaprenyl-phosphate/decaprenyl-phosphate GlcNAc-1-phosphate transferase: wecA (CMASS_04415).

The pathway described above: Teichoic acid biosynthesis - Corynebacterium massiliense
KEGG pathway cmas00552
Class: Metabolism > Glycan biosynthesis and metabolism
